One subsystem of Gut microbiome atlas model msp_1527, a genome-scale metabolic model of unclassified Lachnospiraceae (metagenomic species pangenome msp_1527): 5 reactions.
The model file names no subsystems; reactions are grouped by the subsystem or pathway that their identifiers have in BiGG, VMH, KEGG or MetaCyc, so a group may be only a fragment of its pathway.

1. glycolaldehyde:NAD+ oxidoreductase, EC 1.2.1.21
   H2O + NAD + Glycolaldehyde → NADH + 2 H+ + Glycolate  (cytosol)

2. (S)-2-Hydroxy-acid:oxygen 2-oxidoreductase, EC 1.1.3.15
   O2 + Glycolate → H2O2 + Glyoxalate  (cytosol)

3. Glycolate:NAD+ oxidoreductase, EC 1.1.1.26, 1.1.1.29
   NADH + Glyoxalate + H+ → NAD + Glycolate  (cytosol)

4. 2-Phosphoglycolate phosphohydrolase, EC 3.1.3.18
   H2O + 2-Phosphoglycolate → Phosphate + H+ + Glycolate  (cytosol)

5. L-Glutamate:ferredoxin oxidoreductase (transaminating), EC 1.4.7.1
   2-Oxoglutarate + L-Glutamine + 2 H+ + 2 Reducedferredoxin → 2 L-Glutamate + 2 Oxidizedferredoxin  (cytosol)

Subsystem: Glyoxylate and dicarboxylate metabolism